Disease: HIV Encephalitis
Species: Mus musculus
Database: Rat Genome Database disease ontology annotations
Identifier: DOID:9009105
Synonyms: HIVE; HIV-encephalitis
Parent terms: is a human immunodeficiency virus infectious disease; is a viral encephalitis
Evidence codes: ISO sequence orthology

Genes annotated directly (6):
- App (amyloid beta precursor protein): ISO PMID:29632166
- Bace1 (beta-site APP cleaving enzyme 1): ISO PMID:29632166
- Cd68 (CD68 antigen): ISO PMID:15488024
- Cdk5 (cyclin dependent kinase 5): ISO PMID:28107387
- Mfn1 (mitofusin 1): ISO PMID:26611103
- Olig2 (oligodendrocyte transcription factor 2): ISO PMID:15579294
